Lysine degradation in unclassified Holdemanella (metagenomic species pangenome msp_0981)
Subsystem of Gut microbiome atlas model msp_0981, a genome-scale metabolic model of unclassified Holdemanella (metagenomic species pangenome msp_0981). It holds 3 reactions.
The model file names no subsystems; reactions are grouped by the subsystem or pathway that their identifiers have in BiGG, VMH, KEGG or MetaCyc, so a group may be only a fragment of its pathway.

1. 4-Trimethylammoniobutanal:NAD+ 1-oxidoreductase (rxn02350), EC 1.2.1.3, 1.2.1.47
   H2O + NAD + 4-Trimethylammoniobutanal → NADH + 2 H+ + gamma-butyrobetaine  (cytosol)

2. 5,10-Methylenetetrahydrofolate:glycine hydroxymethyltransferase (rxn02351), EC 2.1.2.1, 4.1.2.-
   Glycine + 4-Trimethylammoniobutanal ⇌ 3-Hydroxy-N6,N6,N6-trimethyl-L-lysine  (cytosol)

3. D-Lysine:2-oxocarboxylate aminotransferase (rxn11968), EC 2.6.1.21
   D-Lysine + 2-Oxo acid ⇌ H+ + 2-Oxo-6-aminocaproate + D-Amino acid  (cytosol)